D-ribose degradation in Thioclava dalianensis

Class: Carbohydrate metabolism. Proteins placed by automatic annotation (unreviewed entries).

Member: deoxyribokinase (EC 2.7.1.229). Genes: deoK (DL1_19770, A0A074TEA7)
  2-deoxy-D-ribose + ATP = 2-deoxy-D-ribose 5-phosphate + ADP + H(+) [RHEA:30871]
